A KEGG organism pathway
Organism: Chlamydia avium (Prokaryotes > Bacteria > Chlamydiota > Chlamydia)
Derived from the reference map by orthology, which does not show that the pathway is active here.

Reaction sequence 1
1) Pimeloyl-[acyl-carrier protein] => 8-Amino-7-oxononanoate. Pimeloyl-[acyl-carrier protein] + L-Alanine <=> 8-Amino-7-oxononanoate + Acyl-carrier protein + CO2 (R10124, EC 2.3.1.47). Catalysed by 8-amino-7-oxononanoate synthase: bioF_2 (M832_06110), bioF (M832_04880).
2) New starting compound: Pimeloyl-CoA => 8-Amino-7-oxononanoate. Pimeloyl-CoA + L-Alanine <=> 8-Amino-7-oxononanoate + CoA + CO2 (R03210, EC 2.3.1.47). Catalysed by 8-amino-7-oxononanoate synthase: bioF_2, bioF.
3) 8-Amino-7-oxononanoate => 7,8-Diaminononanoate. S-Adenosyl-L-methionine + 8-Amino-7-oxononanoate <=> S-Adenosyl-4-methylthio-2-oxobutanoate + 7,8-Diaminononanoate (R03231, EC 2.6.1.62). Catalysed by adenosylmethionine---8-amino-7-oxononanoate aminotransferase: bioA (M832_04900).
4) 7,8-Diaminononanoate => Dethiobiotin. ATP + 7,8-Diaminononanoate + CO2 <=> ADP + Orthophosphate + Dethiobiotin (R03182, EC 6.3.3.3). Catalysed by dethiobiotin synthetase: bioD (M832_04890).
5) Dethiobiotin => Biotin. Dethiobiotin + Sulfur donor + 2 S-Adenosyl-L-methionine + 2 e- + 2 H+ <=> Biotin + 2 L-Methionine + 2 5'-Deoxyadenosine (R01078, EC 2.8.1.6). Catalysed by biotin synthase: bioB (M832_04870).

Reaction sequence 2 (genes listed for only part of it)
1) Malonyl-[acyl-carrier protein] => Malonyl-[acp] methyl ester. Reaction R09543. No gene is listed for this step.
2) Malonyl-[acp] methyl ester => 3-Ketoglutaryl-[acp] methyl ester. Malonyl-[acp] methyl ester + Malonyl-[acyl-carrier protein] <=> 3-Ketoglutaryl-[acp] methyl ester + CO2 + Acyl-carrier protein (R10115, EC 2.3.1.179). Catalysed by 3-oxoacyl-[acyl-carrier-protein] synthase II: kas1 (M832_06180).
3) 3-Ketoglutaryl-[acp] methyl ester => 3-Hydroxyglutaryl-[acp] methyl ester. 3-Ketoglutaryl-[acp] methyl ester + NADPH + H+ <=> 3-Hydroxyglutaryl-[acp] methyl ester + NADP+ (R10116, EC 1.1.1.100). Catalysed by 3-oxoacyl-[acyl-carrier protein] reductase: fabG (M832_02980).
4) 3-Hydroxyglutaryl-[acp] methyl ester => Enoylglutaryl-[acp] methyl ester. 3-Hydroxyglutaryl-[acp] methyl ester <=> Enoylglutaryl-[acp] methyl ester + H2O (R10117, EC 4.2.1.59). Catalysed by 3-hydroxyacyl-[acyl-carrier-protein] dehydratase: fabZ (M832_08910).
5) Enoylglutaryl-[acp] methyl ester => Glutaryl-[acp] methyl ester. Enoylglutaryl-[acp] methyl ester + NADPH + H+ <=> Glutaryl-[acp] methyl ester + NADP+ (R10118, EC 1.3.1.10). Catalysed by enoyl-[acyl-carrier protein] reductase I: M832_01970.
6) Glutaryl-[acp] methyl ester => 3-Ketopimeloyl-[acp] methyl ester. Glutaryl-[acp] methyl ester + Malonyl-[acyl-carrier protein] <=> 3-Ketopimeloyl-[acp] methyl ester + CO2 + Acyl-carrier protein (R10119, EC 2.3.1.179). Catalysed by 3-oxoacyl-[acyl-carrier-protein] synthase II: kas1.
7) 3-Ketopimeloyl-[acp] methyl ester => 3-Hydroxypimeloyl-[acp] methyl ester. 3-Ketopimeloyl-[acp] methyl ester + NADPH + H+ <=> 3-Hydroxypimeloyl-[acp] methyl ester + NADP+ (R10120, EC 1.1.1.100). Catalysed by 3-oxoacyl-[acyl-carrier protein] reductase: fabG.
8) 3-Hydroxypimeloyl-[acp] methyl ester => Enoylpimeloyl-[acp] methyl ester. 3-Hydroxypimeloyl-[acp] methyl ester <=> Enoylpimeloyl-[acp] methyl ester + H2O (R10121, EC 4.2.1.59). Catalysed by 3-hydroxyacyl-[acyl-carrier-protein] dehydratase: fabZ.
9) Enoylpimeloyl-[acp] methyl ester => Pimeloyl-[acyl-carrier protein] methyl ester. Enoylpimeloyl-[acp] methyl ester + NADPH + H+ <=> Pimeloyl-[acyl-carrier protein] methyl ester + NADP+ (R10122, EC 1.3.1.10). Catalysed by enoyl-[acyl-carrier protein] reductase I: M832_01970.
10) Pimeloyl-[acyl-carrier protein] methyl ester => Pimeloyl-[acyl-carrier protein]. Reaction R09725. No gene is listed for this step.

Further reactions
- 8-Amino-7-(carboxyamino)nonanoate => Dethiobiotin. 8-Amino-7-(carboxyamino)nonanoate + ATP <=> Dethiobiotin + ADP + Orthophosphate (R12934, EC 6.3.3.3). Catalysed by dethiobiotin synthetase: bioD.
- Biotin => Biotinyl-5'-AMP. ATP + Biotin <=> Diphosphate + Biotinyl-5'-AMP (R01074, EC 6.3.4.15). Catalysed by BirA family transcriptional regulator, biotin operon repressor / biotin---[acetyl-CoA-carboxylase] ligase: M832_06800.
- Biotinyl-5'-AMP => Holo-[carboxylase]. Biotinyl-5'-AMP + Apo-[carboxylase] <=> AMP + Holo-[carboxylase] (R05145, EC 6.3.4.15). Catalysed by BirA family transcriptional regulator, biotin operon repressor / biotin---[acetyl-CoA-carboxylase] ligase: M832_06800.

This pathway is Biotin metabolism - Chlamydia avium.
KEGG pathway cav00780
Class: Metabolism > Metabolism of cofactors and vitamins

Modules complete in this genome
- Biotin biosynthesis, pimeloyl-ACP/CoA => biotin (M00123)
